Organism: Hyunsoonleella pacifica. Proteins placed by automatic annotation (unreviewed entries).

Sub-pathway: FAD from FMN
Step 1 of 1: FAD synthase (EC 2.7.7.2); riboflavin kinase (EC 2.7.1.26). Genes: EYD46_11380 (A0A4Q9FN83)
  FMN + ATP + H(+) = FAD + diphosphate [RHEA:17237]
  riboflavin + ATP = FMN + ADP + H(+) [RHEA:14357]

Pathway: FAD biosynthesis (cofactor biosynthesis) in Hyunsoonleella pacifica.
